Pentose phosphate pathway in Magnetospirillum moscoviense BB 1
Subsystem of EMBL GEMs Magnetospirillum moscoviense BB 1, a genome-scale metabolic model of Magnetospirillum moscoviense BB 1. It holds 7 reactions and 7 genes.
The model file names no subsystems; reactions are grouped by the subsystem or pathway that their identifiers have in BiGG, VMH, KEGG or MetaCyc, so a group may be only a fragment of its pathway.

1. Ribose-5-phosphate isomerase (RPI), EC 5.3.1.6
   Alpha-D-Ribose 5-phosphate <=> D-Ribulose 5-phosphate  (cytosol)
   Genes: WP_068500233.1

2. Ribulose 5-phosphate 3-epimerase (RPE), EC 5.1.3.1
   D-Ribulose 5-phosphate <=> D-Xylulose 5-phosphate  (cytosol)
   Genes: WP_068496446.1

3. Transketolase (TKT1), EC 2.2.1.1
   Alpha-D-Ribose 5-phosphate + D-Xylulose 5-phosphate <=> Glyceraldehyde 3-phosphate + Sedoheptulose 7-phosphate  (cytosol)
   Genes: WP_068496443.1 or (WP_068504199.1 and WP_068504230.1)

4. Transaldolase (TALA), EC 2.2.1.2
   Glyceraldehyde 3-phosphate + Sedoheptulose 7-phosphate <=> D-Erythrose 4-phosphate + D-Fructose 6-phosphate  (cytosol)
   Genes: WP_068502899.1

5. Sedoheptulose 1,7-bisphosphate D-glyceraldehyde-3-phosphate-lyase (FBA3), EC 4.1.2.13
   Sedoheptulose 1,7-bisphosphate <=> Dihydroxyacetone phosphate + D-Erythrose 4-phosphate  (cytosol)

6. Transketolase (TKT2), EC 2.2.1.1
   D-Erythrose 4-phosphate + D-Xylulose 5-phosphate <=> D-Fructose 6-phosphate + Glyceraldehyde 3-phosphate  (cytosol)
   Genes: WP_068496443.1 or (WP_068504199.1 and WP_068504230.1)

7. Phosphofructokinase (s7p) (PFK_3), EC 2.7.1.11
   ATP + Sedoheptulose 7-phosphate => ADP + H+ + Sedoheptulose 1,7-bisphosphate  (cytosol)
   Genes: WP_068496244.1